Organism: Mesorhizobium muleiense. Proteins placed by automatic annotation (unreviewed entries).

Sub-pathway: CDP-diacylglycerol from sn-glycerol 3-phosphate
Step 3 of 3: phosphatidate cytidylyltransferase (EC 2.7.7.41). Genes: SAMN05428953_106164 (A0A1G8TS18)
  a 1,2-diacyl-sn-glycero-3-phosphate + CTP + H(+) = a CDP-1,2-diacyl-sn-glycerol + diphosphate [RHEA:16229]

Pathway: CDP-diacylglycerol biosynthesis (phospholipid metabolism) in Mesorhizobium muleiense.
